A KEGG organism pathway
Organism: Radiobacillus kanasensis (Prokaryotes > Bacteria > Bacilli > Radiobacillus)
Derived from the reference map by orthology, which does not show that the pathway is active here.

[Reactions]
  Phosphatidate => CDP-diacylglycerol. CTP + Phosphatidate <=> Diphosphate + CDP-diacylglycerol (R01799, EC 2.7.7.41). Catalysed by phosphatidate cytidylyltransferase: KO561_09035, KO561_09765.
  1,2-Diacyl-sn-glycerol => Phosphatidate. ATP + 1,2-Diacyl-sn-glycerol <=> ADP + Phosphatidate (R02240, EC 2.7.1.107). Catalysed by diacylglycerol kinase (ATP): KO561_11365; diacylglycerol kinase (ATP): KO561_02925.
  sn-Glycero-3-phosphocholine => sn-Glycerol 3-phosphate + Choline. sn-Glycero-3-phosphocholine + H2O <=> Choline + sn-Glycerol 3-phosphate (R01030, EC 3.1.4.46). Catalysed by glycerophosphoryl diester phosphodiesterase: KO561_10740.
  sn-Glycerol 3-phosphate <=> Glycerone phosphate. sn-Glycerol 3-phosphate + NAD+ <=> Glycerone phosphate + NADH + H+ (R00842, EC 1.1.1.94). Catalysed by glycerol-3-phosphate dehydrogenase (NAD(P)+): KO561_10395.
  1-Acyl-sn-glycerol 3-phosphate => Phosphatidate. Phosphatidate + CoA <=> 1-Acyl-sn-glycerol 3-phosphate + Acyl-CoA (R02241, EC 2.3.1.51). Catalysed by 1-acyl-sn-glycerol-3-phosphate acyltransferase: KO561_03285, KO561_10425.
  Glycerone phosphate => sn-Glycerol 1-phosphate. sn-Glycerol 1-phosphate + NAD+ <=> Glycerone phosphate + NADH + H+ (R05679, EC 1.1.1.261). Catalysed by glycerol-1-phosphate dehydrogenase [NAD(P)+]: KO561_01985.
  sn-Glycerol 1-phosphate => Heptaprenylglyceryl phosphate. sn-Glycerol 1-phosphate + all-trans-Heptaprenyl diphosphate <=> Heptaprenylglyceryl phosphate + Diphosphate (R12699, EC 2.5.1.-). Catalysed by heptaprenylglyceryl phosphate synthase: KO561_02865.
  Heptaprenylglycerol => Diacetylheptaprenylglycerol. Heptaprenylglycerol + 2 Acetyl-CoA <=> Diacetylheptaprenylglycerol + 2 CoA (R12701, EC 2.3.1.-). Catalysed by heptaprenylglycerol acetyltransferase: KO561_15060.
  Glycerone phosphate => sn-Glycerol 1-phosphate. sn-Glycerol 1-phosphate + NADP+ <=> Glycerone phosphate + NADPH + H+ (R05680, EC 1.1.1.261). Catalysed by glycerol-1-phosphate dehydrogenase [NAD(P)+]: KO561_01985.
  sn-Glycerol 3-phosphate <=> Glycerone phosphate. sn-Glycerol 3-phosphate + NADP+ <=> Glycerone phosphate + NADPH + H+ (R00844, EC 1.1.1.94). Catalysed by glycerol-3-phosphate dehydrogenase (NAD(P)+): KO561_10395.
  sn-Glycerol 3-phosphate <=> Glycerone phosphate. sn-Glycerol 3-phosphate + FAD <=> Glycerone phosphate + FADH2 (R00848, EC 1.1.5.3). Catalysed by glycerol-3-phosphate dehydrogenase: KO561_15630.
  sn-Glycerol 3-phosphate => 1-Acyl-sn-glycerol 3-phosphate. Acyl phosphate + sn-Glycerol 3-phosphate <=> 1-Acyl-sn-glycerol 3-phosphate + Orthophosphate (R12241, EC 2.3.1.275). Catalysed by acyl phosphate:glycerol-3-phosphate acyltransferase: plsY (KO561_09535).
  sn-Glycero-3-phosphoethanolamine => Ethanolamine + sn-Glycerol 3-phosphate. sn-Glycero-3-phosphoethanolamine + H2O <=> Ethanolamine + sn-Glycerol 3-phosphate (R01470, EC 3.1.4.46). Catalysed by glycerophosphoryl diester phosphodiesterase: KO561_10740.
  CDP-diacylglycerol => Phosphatidylglycerophosphate. CDP-diacylglycerol + sn-Glycerol 3-phosphate <=> CMP + Phosphatidylglycerophosphate (R01801, EC 2.7.8.5). Catalysed by CDP-diacylglycerol---glycerol-3-phosphate 3-phosphatidyltransferase: pgsA (KO561_09255).
  Phosphatidylglycerol => Cardiolipin. 2 Phosphatidylglycerol <=> Cardiolipin + Glycerol (R07390, EC 2.7.8.-). Catalysed by cardiolipin synthase A/B: cls (KO561_17825).

Name of this pathway: Glycerophospholipid metabolism - Radiobacillus kanasensis
KEGG pathway rax00564
Class: Metabolism > Lipid metabolism
